One subsystem of AGORA2 Acidovorax caeni R 24608, a genome-scale metabolic model of Acidovorax caeni R 24608, version 2.01: 56 reactions and 36 genes.

1. 2,3-Cyclic UMP 3-nucleotidohydrolase, EC 3.1.4.16
   2,3-cyclic UMP(1-) + H2O => 3-UMP(2-) + H+  (cytosol)
   Genes: BN2503_RS16030

2. 2,3-Cyclic CMP 3-nucleotidohydrolase, EC 3.1.4.16
   2,3-Cyclic CMP + H2O => 3-cmp + H+  (cytosol)
   Genes: BN2503_RS16030

3. 2,3-Cyclic AMP 3-nucleotidohydrolase, EC 3.1.4.16
   2,3-Cyclic AMP + H2O => 3-AMP(2-) + H+  (cytosol)
   Genes: BN2503_RS16030

4. 2,3-Cyclic GMP 3-nucleotidohydrolase, EC 3.1.4.16
   2,3-Cyclic GMP + H2O => 3-GMP + H+  (cytosol)
   Genes: BN2503_RS16030

5. Adenylate Kinase, EC 2.7.4.3
   AMP + ATP <=> 2 ADP  (cytosol)
   Genes: BN2503_RS07110

6. Adenylate Cyclase, EC 4.6.1.1
   ATP => 3,5-cyclic AMP(1-) + Diphosphate  (cytosol)
   Genes: (BN2503_RS01460 or BN2503_RS07535 or BN2503_RS02300 or BN2503_RS05610 or BN2503_RS05525) or (BN2503_RS05525 or BN2503_RS05610 or BN2503_RS01460 or BN2503_RS07535 or BN2503_RS02300)

7. ADPribose Diphosphatase, EC 3.6.1.13
   ADPribose + H2O => AMP + 2 H+ + alpha-D-Ribose 5-phosphate  (cytosol)
   Genes: BN2503_RS12580

8. AMP nucleosidase, EC 3.2.2.4
   AMP + H2O => Adenine + alpha-D-Ribose 5-phosphate  (cytosol)
   Genes: BN2503_RS08285

9. Ap4A hydrolase, EC 3.6.1.41
   P(1),P(4)-bis(5-adenosyl) tetraphosphate(4-) + H2O => 2 ADP + 2 H+  (cytosol)
   Genes: BN2503_RS11490

10. 3, 5-Bisphosphate Nucleotidase, EC 3.1.3.7, 3.1.3.97
   H2O + adenosine 3,5-bismonophosphate(4-) => AMP + phosphate  (cytosol)

11. Cytidylate Kinase (CMP), EC 2.7.4.14, 2.7.4.25
   ATP + CMP <=> ADP + CDP  (cytosol)
   Genes: BN2503_RS06110

12. Nucleoside-Diphosphate Kinase (ATP:CDP), EC 2.7.4.6
   ATP + CDP <=> ADP + CTP  (cytosol)
   Genes: BN2503_RS08425

13. dCTP deaminase, EC 3.5.4.13
   CTP + H2O + H+ => Ammonium + UTP  (cytosol)
   Genes: BN2503_RS11565

14. CTP Synthase (NH3), EC 6.3.4.2
   ATP + Ammonium + UTP => ADP + CTP + 2 H+ + phosphate  (cytosol)
   Genes: BN2503_RS02100

15. ribonucleoside-triphosphate reductase (CTP), EC 1.17.4.2
   CTP + Reduced thioredoxin => dCTP + H2O + Oxidized thioredoxin  (cytosol)
   Genes: BN2503_RS15785

16. dCTP deaminase, EC 3.5.4.13
   dCTP + H2O + H+ => dUTP + Ammonium  (cytosol)
   Genes: BN2503_RS11565

17. Nucleoside-Diphosphate Kinase (ATP:dUDP), EC 2.7.4.6
   ATP + dUDP <=> ADP + dUTP  (cytosol)
   Genes: BN2503_RS08425

18. Nucleoside-Diphosphate Kinase (ATP:dCDP), EC 2.7.4.6
   ATP + dCDP <=> ADP + dCTP  (cytosol)
   Genes: BN2503_RS08425

19. Nucleoside-Diphosphate Kinase (ATP:UDP), EC 2.7.4.6
   ATP + UDP <=> ADP + UTP  (cytosol)
   Genes: BN2503_RS08425

20. ribonucleoside-triphosphate reductase (UTP), EC 1.17.4.2
   Reduced thioredoxin + UTP => dUTP + H2O + Oxidized thioredoxin  (cytosol)
   Genes: BN2503_RS15785

21. Ribonucleoside-Diphosphate Reductase (CDP), EC 1.17.4.1
   CDP + Reduced thioredoxin => dCDP + H2O + Oxidized thioredoxin  (cytosol)
   Genes: BN2503_RS05010 or BN2503_RS05015

22. Cytidylate Kinase (dCMP), EC 2.7.4.13, 2.7.4.14, 2.7.4.25
   ATP + dCMP <=> ADP + dCDP  (cytosol)
   Genes: BN2503_RS06110

23. Deoxyguanylate Kinase (dGMP:ATP), EC 2.7.4.12, 2.7.4.13, 2.7.4.8
   ATP + dGMP <=> ADP + dGDP  (cytosol)
   Genes: BN2503_RS05115

24. Nucleoside-Diphosphate Kinase (ATP:dGDP), EC 2.7.4.6
   ATP + dGDP <=> ADP + dGTP  (cytosol)
   Genes: BN2503_RS08425

25. Nucleoside triphosphate tripolyhydrolase, EC 3.1.5.1
   dGTP + H2O => Deoxyguanosine + triphosphate(5-)  (cytosol)
   Genes: BN2503_RS11820 or BN2503_RS12475

26. adenylate kinase (Inorganic triphosphate), EC 2.7.4.3
   AMP + triphosphate(5-) <=> ADP + Diphosphate  (cytosol)
   Genes: BN2503_RS07110

27. hypoxanthine dehydrogenase, EC 1.17.1.4
   H2O + Hypoxanthine + NAD+ => H+ + NADH + Xanthine  (cytosol)
   Genes: BN2503_RS11630 or BN2503_RS11625 or BN2503_RS11625

28. Nucleoside-Diphosphate Kinase (ATP:GDP), EC 2.7.4.6
   ATP + GDP <=> ADP + GTP  (cytosol)
   Genes: BN2503_RS08425

29. 5-Nucleotidase (dAMP), EC 3.1.3.5, 3.1.3.89
   dAMP(2-) + H2O => 2-deoxyadenosine + phosphate  (cytosol)
   Genes: BN2503_RS14035

30. Deoxyadenosine Deaminase, EC 3.5.4.4
   2-deoxyadenosine + H2O + H+ => Deoxyinosine + Ammonium  (cytosol)
   Genes: BN2503_RS11590 or BN2503_RS18055

31. 5-Nucleotidase (AMP), EC 3.1.3.5
   AMP + H2O => Adenosine + phosphate  (cytosol)
   Genes: BN2503_RS14035

32. Adenosine Kinase, EC 2.7.1.20, 2.7.1.74
   Adenosine + ATP => ADP + AMP + H+  (cytosol)

33. 5-Nucleotidase (dGMP), EC 3.1.3.5, 3.1.3.89
   dGMP + H2O => Deoxyguanosine + phosphate  (cytosol)
   Genes: BN2503_RS14035

34. guanosine-3,5-bis(diphosphate) 3-diphosphatase, EC 3.1.7.2
   H2O + Guanosine 3,5-bis(diphosphate) => GDP + Diphosphate  (cytosol)
   Genes: BN2503_RS05105

35. Ribonucleoside-Diphosphate Reductase (ADP), EC 1.17.4.1
   ADP + Reduced thioredoxin => dADP + H2O + Oxidized thioredoxin  (cytosol)
   Genes: BN2503_RS05010 or BN2503_RS05015

36. guanylate kinase (GMPdATP), EC 2.7.4.8
   dATP + GMP <=> dADP + GDP  (cytosol)
   Genes: BN2503_RS05115

37. Nucleoside-Diphosphate Kinase (ATP:dADP), EC 2.7.4.6
   ATP + dADP <=> ADP + dATP  (cytosol)
   Genes: BN2503_RS08425

38. ATP:AMP Phosphotransferase Ec:2.7.4.11
   ATP + dAMP(2-) <=> ADP + dADP  (cytosol)
   Genes: BN2503_RS07110

39. Ribonucleoside-Diphosphate Reductase (GDP), EC 1.17.4.1
   GDP + Reduced thioredoxin => dGDP + H2O + Oxidized thioredoxin  (cytosol)
   Genes: BN2503_RS05010 or BN2503_RS05015

40. Ribonucleoside-Diphosphate Reductase (UDP), EC 1.17.4.1
   Reduced thioredoxin + UDP => dUDP + H2O + Oxidized thioredoxin  (cytosol)
   Genes: BN2503_RS05010 or BN2503_RS05015

41. ribonucleoside-triphosphate reductase (ATP), EC 1.17.4.2
   ATP + Reduced thioredoxin => dATP + H2O + Oxidized thioredoxin  (cytosol)
   Genes: BN2503_RS15785

42. ribonucleoside-triphosphate reductase (GTP), EC 1.17.4.2
   GTP + Reduced thioredoxin => dGTP + H2O + Oxidized thioredoxin  (cytosol)
   Genes: BN2503_RS15785

43. Sulfate Adenylyltransferase, EC 2.7.7.4
   ATP + H+ + sulfate => 5-adenylyl sulfate(2-) + Diphosphate  (cytosol)
   Genes: BN2503_RS05500 or BN2503_RS05505

44. Thymidylate Synthase, EC 2.1.1.45
   dUMP + 5,10-Methylenetetrahydrofolate => 7,8-Dihydrofolate + dTMP  (cytosol)
   Genes: BN2503_RS17090

45. DTMP Kinase, EC 2.7.4.12, 2.7.4.13, 2.7.4.9
   ATP + dTMP => ADP + dTDP  (cytosol)
   Genes: BN2503_RS14945 or BN2503_RS10315

46. Nucleoside-Diphosphate Kinase (ATP:dTDP), EC 2.7.4.6
   ATP + dTDP <=> ADP + dTTP  (cytosol)
   Genes: BN2503_RS08425

47. UMP Kinase, EC 2.7.4.14, 2.7.4.22, 2.7.4.4
   ATP + UMP <=> ADP + UDP  (cytosol)

48. Adenylosuccinate Synthase, EC 6.3.4.4
   L-aspartate + GTP + IMP => N6-(1,2-Dicarboxyethyl)-AMP + GDP + 2 H+ + phosphate  (cytosol)
   Genes: BN2503_RS08350

49. ITPcytidine 5-phosphotransferase, EC 2.7.4.14
   Cytidine + ITP(3-) => CMP + H+ + IDP(3-)  (cytosol)
   Genes: BN2503_RS06110

50. Nucleoside-Diphosphate Kinase (ATP:IDP), EC 2.7.4.6
   ATP + IDP(3-) <=> ADP + ITP(3-)  (cytosol)
   Genes: BN2503_RS08425

51. Guanylate Kinase (GMP:ATP), EC 2.7.4.8
   ATP + GMP <=> ADP + GDP  (cytosol)
   Genes: BN2503_RS05115

52. GMP Reductase, EC 1.7.1.7
   GMP + 2 H+ + NADPH => IMP + NADP+ + Ammonium  (cytosol)
   Genes: BN2503_RS06600

53. IMP Dehydrogenase, EC 1.1.1.205
   H2O + IMP + NAD+ => H+ + NADH + Xanthosine 5-phosphate  (cytosol)
   Genes: BN2503_RS14025 or BN2503_RS06050

54. GMP Synthase, EC 6.3.5.2
   ATP + L-glutamine + H2O + Xanthosine 5-phosphate => AMP + L-glutamate + GMP + 2 H+ + Diphosphate  (cytosol)
   Genes: BN2503_RS06045

55. 5-Nucleotidase (GMP), EC 3.1.3.5
   GMP + H2O => Guanosine + phosphate  (cytosol)
   Genes: BN2503_RS14035

56. 5-Nucleotidase (XMP), EC 3.1.3.5
   H2O + Xanthosine 5-phosphate => phosphate + xanthosine  (cytosol)
   Genes: BN2503_RS14035

Subsystem: Nucleotide interconversion